Fatty acid biosynthesis (unsaturated) in Felis catus
Subsystem of 9685 (GEMsforTrophicLevels), a genome-scale metabolic model of Felis catus. It holds 32 reactions and 13 genes.

1. HMR_2305, EC 2.3.1.199
   H+ + malonyl-CoA + oleoyl-CoA → 3-oxo-11-cis-eicosenoyl-CoA + CO2 + CoA  (cytosol)
   Genes: ENSFCAG00000000586 or ENSFCAG00000015113 or ENSFCAG00000030739 or ENSFCAG00000037848 or ENSFCAG00000039104
   Evidence: PMID 10970790

2. HMR_2307, EC 1.1.1.330
   3-oxo-11-cis-eicosenoyl-CoA + H+ + NADPH → 3(S)-hydroxy-11-cis-eicosenoyl-CoA + NADP+  (cytosol)
   Genes: ENSFCAG00000022122
   Evidence: PMID 10970790

3. HMR_2309, EC 4.2.1.134
   3(S)-hydroxy-11-cis-eicosenoyl-CoA → H2O + trans,cis-2,11-eicosadienoyl-CoA  (cytosol)
   Genes: ENSFCAG00000007190 or ENSFCAG00000008691 or ENSFCAG00000014221 or ENSFCAG00000031990 or ENSFCAG00000040650
   Evidence: PMID 10970790

4. HMR_2311, EC 1.3.1.93
   H+ + NADPH + trans,cis-2,11-eicosadienoyl-CoA → (11Z)-eicosenoyl-CoA + NADP+  (cytosol)
   Genes: ENSFCAG00000031818 or ENSFCAG00000032565
   Evidence: PMID 10970790

5. HMR_2315, EC 2.3.1.199
   (11Z)-eicosenoyl-CoA + H+ + malonyl-CoA → 3-oxo-13cis-docosenoyl-CoA + CO2 + CoA  (cytosol)
   Genes: ENSFCAG00000000586 or ENSFCAG00000015113 or ENSFCAG00000030739 or ENSFCAG00000037848 or ENSFCAG00000039104
   Evidence: PMID 10970790

6. HMR_2317, EC 1.1.1.330
   3-oxo-13cis-docosenoyl-CoA + H+ + NADPH → 3(S)-hydroxy-13-cis-docosenoyl-CoA + NADP+  (cytosol)
   Genes: ENSFCAG00000022122
   Evidence: PMID 10970790

7. HMR_2319, EC 4.2.1.134
   3(S)-hydroxy-13-cis-docosenoyl-CoA → H2O + trans,cis-2,13-docosadienoyl-CoA  (cytosol)
   Genes: ENSFCAG00000007190 or ENSFCAG00000008691 or ENSFCAG00000014221 or ENSFCAG00000031990 or ENSFCAG00000040650
   Evidence: PMID 10970790

8. HMR_2321, EC 1.3.1.93
   H+ + NADPH + trans,cis-2,13-docosadienoyl-CoA → (13Z)-docosenoyl-CoA + NADP+  (cytosol)
   Genes: ENSFCAG00000031818 or ENSFCAG00000032565
   Evidence: PMID 10970790

9. HMR_2324, EC 2.3.1.199
   (13Z)-docosenoyl-CoA + H+ + malonyl-CoA → 3-oxo-cis-15-tetracosaenoyl-CoA + CO2 + CoA  (cytosol)
   Genes: ENSFCAG00000000586 or ENSFCAG00000015113 or ENSFCAG00000030739 or ENSFCAG00000037848 or ENSFCAG00000039104
   Evidence: PMID 10970790

10. HMR_2326, EC 1.1.1.330
   3-oxo-cis-15-tetracosaenoyl-CoA + H+ + NADPH → 3(S)-hydroxy-cis-15-tetracosaenoyl-CoA + NADP+  (cytosol)
   Genes: ENSFCAG00000022122
   Evidence: PMID 10970790

11. HMR_2328, EC 4.2.1.134
   3(S)-hydroxy-cis-15-tetracosaenoyl-CoA → H2O + trans,cis-2,15-tetracosadienoyl-CoA  (cytosol)
   Genes: ENSFCAG00000007190 or ENSFCAG00000008691 or ENSFCAG00000014221 or ENSFCAG00000031990 or ENSFCAG00000040650
   Evidence: PMID 10970790

12. HMR_2330, EC 1.3.1.93
   H+ + NADPH + trans,cis-2,15-tetracosadienoyl-CoA → (15Z)-tetracosenoyl-CoA + NADP+  (cytosol)
   Genes: ENSFCAG00000031818 or ENSFCAG00000032565
   Evidence: PMID 10970790

13. Very-Long-Chain 3-Oxoacyl Coenzyme A Synthase, EC 2.3.1.199
   (15Z)-tetracosenoyl-CoA + H+ + malonyl-CoA → 3-oxo-hexacosenoyl-CoA + CO2 + CoA  (cytosol)
   Genes: ENSFCAG00000000586 or ENSFCAG00000015113 or ENSFCAG00000030739 or ENSFCAG00000037848 or ENSFCAG00000039104
   Evidence: PMID 10970790

14. Very-Long-Chain 3-Oxoacyl Coenzyme A Reductase, EC 1.1.1.330
   3-oxo-hexacosenoyl-CoA + H+ + NADPH → 3(S)-hydroxy-hexacosenoyl-CoA + NADP+  (cytosol)
   Genes: ENSFCAG00000022122
   Evidence: PMID 10970790

15. Very-Long-Chain (3R)-3-Hydroxyacyl Coenzyme A Dehydratase, EC 4.2.1.134
   3(S)-hydroxy-hexacosenoyl-CoA → H2O + trans,cis-2,17-hexacosadienoyl-CoA  (cytosol)
   Genes: ENSFCAG00000007190 or ENSFCAG00000008691 or ENSFCAG00000014221 or ENSFCAG00000031990 or ENSFCAG00000040650
   Evidence: PMID 10970790

16. Very-Long-Chain Enoyl Coenzyme A Reductase, EC 1.3.1.93
   H+ + NADPH + trans,cis-2,17-hexacosadienoyl-CoA → hexacosenoyl-CoA + NADP+  (cytosol)
   Genes: ENSFCAG00000031818 or ENSFCAG00000032565
   Evidence: PMID 10970790

17. Very-Long-Chain 3-Oxoacyl Coenzyme A Synthase, EC 2.3.1.199
   cis-vaccenoyl-CoA + H+ + malonyl-CoA → 3-oxo-13-cis-eicosenoyl-CoA + CO2 + CoA  (cytosol)
   Genes: ENSFCAG00000000586 or ENSFCAG00000015113 or ENSFCAG00000030739 or ENSFCAG00000037848 or ENSFCAG00000039104
   Evidence: PMID 10970790

18. Very-Long-Chain 3-Oxoacyl Coenzyme A Reductase, EC 1.1.1.330
   3-oxo-13-cis-eicosenoyl-CoA + H+ + NADPH → 3(S)-hydroxy-13-cis-eicosenoyl-CoA + NADP+  (cytosol)
   Genes: ENSFCAG00000022122
   Evidence: PMID 10970790

19. Very-Long-Chain (3R)-3-Hydroxyacyl Coenzyme A Dehydratase, EC 4.2.1.134
   3(S)-hydroxy-13-cis-eicosenoyl-CoA → H2O + trans,cis-2,13-eicosadienoyl-CoA  (cytosol)
   Genes: ENSFCAG00000007190 or ENSFCAG00000008691 or ENSFCAG00000014221 or ENSFCAG00000031990 or ENSFCAG00000040650
   Evidence: PMID 10970790

20. Very-Long-Chain Enoyl Coenzyme A Reductase, EC 1.3.1.93
   H+ + NADPH + trans,cis-2,13-eicosadienoyl-CoA → (13Z)-eicosenoyl-CoA + NADP+  (cytosol)
   Genes: ENSFCAG00000031818 or ENSFCAG00000032565
   Evidence: PMID 10970790

21. Very-Long-Chain 3-Oxoacyl Coenzyme A Synthase, EC 2.3.1.199
   (7Z)-octadecenoyl-CoA + H+ + malonyl-CoA → 3-oxo-9-cis-eicosenoyl-CoA + CO2 + CoA  (cytosol)
   Genes: ENSFCAG00000000586 or ENSFCAG00000015113 or ENSFCAG00000030739 or ENSFCAG00000037848 or ENSFCAG00000039104
   Evidence: PMID 10970790

22. Very-Long-Chain 3-Oxoacyl Coenzyme A Reductase, EC 1.1.1.330
   3-oxo-9-cis-eicosenoyl-CoA + H+ + NADPH → 3(S)-hydroxy-9-cis-eicosenoyl-CoA + NADP+  (cytosol)
   Genes: ENSFCAG00000022122
   Evidence: PMID 10970790

23. Very-Long-Chain (3R)-3-Hydroxyacyl Coenzyme A Dehydratase, EC 4.2.1.134
   3(S)-hydroxy-9-cis-eicosenoyl-CoA → H2O + trans,cis-2,9-eicosadienoyl-CoA  (cytosol)
   Genes: ENSFCAG00000007190 or ENSFCAG00000008691 or ENSFCAG00000014221 or ENSFCAG00000031990 or ENSFCAG00000040650
   Evidence: PMID 10970790

24. Very-Long-Chain Enoyl Coenzyme A Reductase, EC 1.3.1.93
   H+ + NADPH + trans,cis-2,9-eicosadienoyl-CoA → 9-eicosenoyl-CoA + NADP+  (cytosol)
   Genes: ENSFCAG00000031818 or ENSFCAG00000032565
   Evidence: PMID 10970790

25. Very-Long-Chain 3-Oxoacyl Coenzyme A Synthase, EC 2.3.1.199
   9-eicosenoyl-CoA + H+ + malonyl-CoA → 3-oxo-11cis-docosenoyl-CoA + CO2 + CoA  (cytosol)
   Genes: ENSFCAG00000000586 or ENSFCAG00000015113 or ENSFCAG00000030739 or ENSFCAG00000037848 or ENSFCAG00000039104
   Evidence: PMID 10970790

26. Very-Long-Chain 3-Oxoacyl Coenzyme A Reductase, EC 1.1.1.330
   3-oxo-11cis-docosenoyl-CoA + H+ + NADPH → 3(S)-hydroxy-11-cis-docosenoyl-CoA + NADP+  (cytosol)
   Genes: ENSFCAG00000022122
   Evidence: PMID 10970790

27. Very-Long-Chain (3R)-3-Hydroxyacyl Coenzyme A Dehydratase, EC 4.2.1.134
   3(S)-hydroxy-11-cis-docosenoyl-CoA → H2O + trans,cis-2,11-docosadienoyl-CoA  (cytosol)
   Genes: ENSFCAG00000007190 or ENSFCAG00000008691 or ENSFCAG00000014221 or ENSFCAG00000031990 or ENSFCAG00000040650
   Evidence: PMID 10970790

28. Very-Long-Chain Enoyl Coenzyme A Reductase, EC 1.3.1.93
   H+ + NADPH + trans,cis-2,11-docosadienoyl-CoA → (11Z)-docosenoyl-CoA + NADP+  (cytosol)
   Genes: ENSFCAG00000031818 or ENSFCAG00000032565
   Evidence: PMID 10970790

29. Very-Long-Chain 3-Oxoacyl Coenzyme A Synthase, EC 2.3.1.199
   (6Z,9Z)-octadecadienoyl-CoA + H+ + malonyl-CoA → 3-oxo-eicosadienoyl-CoA + CO2 + CoA  (cytosol)
   Genes: ENSFCAG00000000586 or ENSFCAG00000015113 or ENSFCAG00000030739 or ENSFCAG00000037848 or ENSFCAG00000039104
   Evidence: PMID 10970790

30. Very-Long-Chain 3-Oxoacyl Coenzyme A Reductase, EC 1.1.1.330
   3-oxo-eicosadienoyl-CoA + H+ + NADPH → 3(S)-hydroxy-3-oxo-eicosadienoyl-CoA + NADP+  (cytosol)
   Genes: ENSFCAG00000022122
   Evidence: PMID 10970790

31. Very-Long-Chain (3R)-3-Hydroxyacyl Coenzyme A Dehydratase, EC 4.2.1.134
   3(S)-hydroxy-3-oxo-eicosadienoyl-CoA → H2O + trans,cis-2,8,11-eicosatrienoyl-CoA  (cytosol)
   Genes: ENSFCAG00000007190 or ENSFCAG00000008691 or ENSFCAG00000014221 or ENSFCAG00000031990 or ENSFCAG00000040650
   Evidence: PMID 10970790

32. Very-Long-Chain Enoyl Coenzyme A Reductase, EC 1.3.1.93
   H+ + NADPH + trans,cis-2,8,11-eicosatrienoyl-CoA → (8Z,11Z)-eicosadienoyl-CoA + NADP+  (cytosol)
   Genes: ENSFCAG00000031818 or ENSFCAG00000032565
   Evidence: PMID 10970790

Genes: ENSFCAG00000000586, ENSFCAG00000015113, ENSFCAG00000030739, ENSFCAG00000037848, ENSFCAG00000039104, ENSFCAG00000022122, ENSFCAG00000007190, ENSFCAG00000008691, ENSFCAG00000014221, ENSFCAG00000031990, ENSFCAG00000040650, ENSFCAG00000031818, ENSFCAG00000032565